# Alanine, aspartate and glutamate metabolism - Lysobacter soyae
KEGG pathway lsy00250
Organism: Lysobacter soyae (Prokaryotes > Bacteria > other Gammaproteobacteria > Lysobacter)
Derived from the reference map by orthology, which does not show that the pathway is active here.
Only part of this genome's gene assignments is listed here.
Class: Metabolism > Amino acid metabolism

Reactions:
- L-Glutamate => L-Glutamine. ATP + L-Glutamate + Ammonia <=> ADP + Orthophosphate + L-Glutamine (R00253, EC 6.3.1.2). Catalysed by glutamine synthetase: glnA (H8L67_00375).
- L-Glutamine => Ammonia + L-Glutamate. L-Glutamine + H2O <=> L-Glutamate + Ammonia (R00256, EC 6.3.5.5). Catalysed by carbamoyl-phosphate synthase large subunit: carB (H8L67_05955); carbamoyl-phosphate synthase small subunit: carA (H8L67_05965).
- L-Glutamine => Carbamoyl phosphate. 2 ATP + L-Glutamine + HCO3- + H2O <=> 2 ADP + Orthophosphate + L-Glutamate + Carbamoyl phosphate (R00575, EC 6.3.5.5). Catalysed by carbamoyl-phosphate synthase large subunit: carB; carbamoyl-phosphate synthase small subunit: carA.
- L-Glutamine => D-Glucosamine 6-phosphate. L-Glutamine + D-Fructose 6-phosphate <=> L-Glutamate + D-Glucosamine 6-phosphate (R00768, EC 2.6.1.16). Catalysed by glutamine---fructose-6-phosphate transaminase (isomerizing): glmS (H8L67_10065).
- L-Glutamine => 5-Phosphoribosylamine. 5-Phosphoribosylamine + Diphosphate + L-Glutamate <=> L-Glutamine + 5-Phospho-alpha-D-ribose 1-diphosphate + H2O (R01072, EC 2.4.2.14). Catalysed by amidophosphoribosyltransferase: purF (H8L67_04035).
- (S)-1-Pyrroline-5-carboxylate <=> L-Glutamate. (S)-1-Pyrroline-5-carboxylate + NAD+ + 2 H2O <=> L-Glutamate + NADH + H+ (R00707, EC 1.2.1.88). Catalysed by RHH-type transcriptional regulator, proline utilization regulon repressor / proline dehydrogenase / delta 1-pyrroline-5-carboxylate dehydrogenase: putA (H8L67_10335).
- (S)-1-Pyrroline-5-carboxylate <=> L-Glutamate. (S)-1-Pyrroline-5-carboxylate + NADP+ + 2 H2O <=> L-Glutamate + NADPH + H+ (R00708, EC 1.2.1.88). Catalysed by RHH-type transcriptional regulator, proline utilization regulon repressor / proline dehydrogenase / delta 1-pyrroline-5-carboxylate dehydrogenase: putA.
- Pyruvate => L-Alanine. L-Alanine + NAD+ + H2O <=> Pyruvate + Ammonia + NADH + H+ (R00396, EC 1.4.1.1). Catalysed by alanine dehydrogenase: ald (H8L67_05835).
- L-Aspartate <=> L-Asparagine. ATP + L-Aspartate + L-Glutamine + H2O <=> AMP + Diphosphate + L-Asparagine + L-Glutamate (R00578, EC 6.3.5.4). Catalysed by asparagine synthase (glutamine-hydrolysing): asnB (H8L67_07715).
- N6-(1,2-Dicarboxyethyl)-AMP => Fumarate. N6-(1,2-Dicarboxyethyl)-AMP <=> Fumarate + AMP (R01083, EC 4.3.2.2). Catalysed by adenylosuccinate lyase: purB (H8L67_05735).
- L-Aspartate => N-Carbamoyl-L-aspartate. Carbamoyl phosphate + L-Aspartate <=> Orthophosphate + N-Carbamoyl-L-aspartate (R01397, EC 2.1.3.2). Catalysed by aspartate carbamoyltransferase catalytic subunit: H8L67_02855.
- N-(L-Arginino)succinate => Fumarate. N-(L-Arginino)succinate <=> Fumarate + L-Arginine (R01086, EC 4.3.2.1). Catalysed by argininosuccinate lyase: argH (H8L67_04110).
